Organism: Actinocatenispora thailandica. Proteins placed by automatic annotation (unreviewed entries).

Sub-pathway: D-glyceraldehyde 3-phosphate and glycerone phosphate from D-glucose
Step 2 of 4: glucose-6-phosphate isomerase (EC 5.3.1.9). Genes: pgi (Athai_41000, A0A7R7DRR5)
  alpha-D-glucose 6-phosphate = beta-D-fructose 6-phosphate [RHEA:11816]
Step 3 of 4: diphosphate--fructose-6-phosphate 1-phosphotransferase (EC 2.7.1.90). Genes: pfkA1 (Athai_41500, A0A7R7DSB9)
  beta-D-fructose 6-phosphate + diphosphate = beta-D-fructose 1,6-bisphosphate + phosphate + H(+) [RHEA:13613]
Step 3 of 4: 6-phosphofructokinase (EC 2.7.1.11). Genes: pfkA3 (Athai_61990, A0A7R7DVY8)
  beta-D-fructose 6-phosphate + ATP = beta-D-fructose 1,6-bisphosphate + ADP + H(+) [RHEA:16109]
Step 4 of 4: fructose-bisphosphate aldolase (EC 4.1.2.13). Genes: fba (Athai_65890, A0A7R7DWT0)
  beta-D-fructose 1,6-bisphosphate = D-glyceraldehyde 3-phosphate + dihydroxyacetone phosphate [RHEA:14729]

Sub-pathway: D-glyceraldehyde 3-phosphate from glycerone phosphate
Step 1 of 1: triose-phosphate isomerase (EC 5.3.1.1). Genes: tpiA (Athai_25740, A0A7R7DP26)
  D-glyceraldehyde 3-phosphate = dihydroxyacetone phosphate [RHEA:18585]

Sub-pathway: pyruvate from D-glyceraldehyde 3-phosphate
Step 2 of 5: phosphoglycerate kinase (EC 2.7.2.3). Genes: pgk (Athai_25730, A0A7R7DNN7)
  (2R)-3-phosphoglycerate + ATP = (2R)-3-phospho-glyceroyl phosphate + ADP [RHEA:14801]
Step 3 of 5: phosphoglycerate mutase (2,3-diphosphoglycerate-dependent) (EC 5.4.2.11); phosphoglycerate mutase (2,3-diphosphoglycerate-independent) (EC 5.4.2.12). Genes: gpmA (Athai_56490, A0A7R7DUS7)
  (2R)-2-phosphoglycerate = (2R)-3-phosphoglycerate [RHEA:15901]
Step 4 of 5: phosphopyruvate hydratase (EC 4.2.1.11). Genes: eno1 (Athai_05090, A0A7R7HUZ1)
  (2R)-2-phosphoglycerate = phosphoenolpyruvate + H2O [RHEA:10164]
Step 5 of 5: pyruvate kinase (EC 2.7.1.40). Genes: pyk (Athai_25200, A0A7R7HWF1)
  pyruvate + ATP = phosphoenolpyruvate + ADP + H(+) [RHEA:18157]

Pathway: glycolysis (carbohydrate degradation) in Actinocatenispora thailandica.
